FMN biosynthesis in Chryseobacterium scophthalmum

Class: Cofactor biosynthesis. Proteins placed by automatic annotation (unreviewed entries).

Sub-pathway: FMN from riboflavin (ATP route)
Step 1 of 1: riboflavin kinase (EC 2.7.1.26); FAD synthase (EC 2.7.7.2). Genes: SAMN05421769_0855 (A0A1N6EZY6)
  riboflavin + ATP = FMN + ADP + H(+) [RHEA:14357]
  FMN + ATP + H(+) = FAD + diphosphate [RHEA:17237]
